Aminobenzoate degradation - Lutimonas zeaxanthinifaciens
KEGG pathway luy00627
Organism: Lutimonas zeaxanthinifaciens (Prokaryotes > Bacteria > Bacteroidota > Lutimonas)
Projected from a reference pathway through KEGG orthologs, so not all of it need apply to this organism.
Class: Metabolism > Xenobiotics biodegradation and metabolism

Reactions
* Benzoyl phosphate => Benzoate. Benzoyl phosphate + H2O <=> Benzoate + Orthophosphate (R01421, EC 3.6.1.7). Catalysed by acylphosphatase: QZH61_06755.
* Benzonitrile => Benzoate. Benzonitrile + 2 H2O <=> Benzoate + Ammonia (R05591, EC 3.5.5.1). Catalysed by nitrilase: QZH61_05920.
